A KEGG organism pathway
Organism: Haemophilus pittmaniae (Prokaryotes > Bacteria > other Gammaproteobacteria > Haemophilus)
Projected from a reference pathway through KEGG orthologs, so not all of it need apply to this organism.

## Reaction sequence 1
(1) Pyruvate => (S)-2-Acetolactate. (S)-2-Acetolactate + CO2 <=> 2 Pyruvate (R00226, EC 2.2.1.6). Catalysed by acetolactate synthase I/II/III large subunit: ilvG (NCTC13334_00667), ilvI (NCTC13334_01326); acetolactate synthase I/III small subunit: ilvH (NCTC13334_01327); acetolactate synthase II small subunit: ilvM (NCTC13334_00666).
(2) (S)-2-Acetolactate <=> 3-Hydroxy-3-methyl-2-oxobutanoic acid (R05071, EC 1.1.1.86). Catalysed by ketol-acid reductoisomerase: ilvC (NCTC13334_00432).
(3) 3-Hydroxy-3-methyl-2-oxobutanoic acid <=> (R)-2,3-Dihydroxy-3-methylbutanoate. (R)-2,3-Dihydroxy-3-methylbutanoate + NADP+ <=> 3-Hydroxy-3-methyl-2-oxobutanoic acid + NADPH + H+ (R04440, EC 1.1.1.86). Catalysed by ketol-acid reductoisomerase: ilvC.
- Alternative to steps 2-3: (S)-2-Acetolactate => (R)-2,3-Dihydroxy-3-methylbutanoate. (R)-2,3-Dihydroxy-3-methylbutanoate + NADP+ <=> (S)-2-Acetolactate + NADPH + H+ (R04439, EC 1.1.1.86). Catalysed by ketol-acid reductoisomerase: ilvC.
(4) (R)-2,3-Dihydroxy-3-methylbutanoate => 3-Methyl-2-oxobutanoic acid. (R)-2,3-Dihydroxy-3-methylbutanoate <=> 3-Methyl-2-oxobutanoic acid + H2O (R04441, EC 4.2.1.9). Catalysed by dihydroxy-acid dehydratase: ilvD (NCTC13334_00664).
(5) 3-Methyl-2-oxobutanoic acid => L-Valine. L-Valine + 2-Oxoglutarate <=> 3-Methyl-2-oxobutanoic acid + L-Glutamate (R01214, EC 2.6.1.42). Catalysed by branched-chain amino acid aminotransferase: ilvE (NCTC13334_01153).
(6) New starting compound: 2-Oxobutanoate => (S)-2-Aceto-2-hydroxybutanoate. Pyruvate + 2-Oxobutanoate <=> (S)-2-Aceto-2-hydroxybutanoate + CO2 (R08648, EC 2.2.1.6). Catalysed by acetolactate synthase I/II/III large subunit: ilvG, ilvI; acetolactate synthase I/III small subunit: ilvH; acetolactate synthase II small subunit: ilvM.
(7) (S)-2-Aceto-2-hydroxybutanoate <=> (R)-3-Hydroxy-3-methyl-2-oxopentanoate (R05069, EC 1.1.1.86). Catalysed by ketol-acid reductoisomerase: ilvC.
(8) (R)-3-Hydroxy-3-methyl-2-oxopentanoate <=> (R)-2,3-Dihydroxy-3-methylpentanoate. (R)-2,3-Dihydroxy-3-methylpentanoate + NADP+ <=> (R)-3-Hydroxy-3-methyl-2-oxopentanoate + NADPH + H+ (R05068, EC 1.1.1.86). Catalysed by ketol-acid reductoisomerase: ilvC.
(9) (R)-2,3-Dihydroxy-3-methylpentanoate => (S)-3-Methyl-2-oxopentanoic acid. (R)-2,3-Dihydroxy-3-methylpentanoate <=> (S)-3-Methyl-2-oxopentanoic acid + H2O (R05070, EC 4.2.1.9). Catalysed by dihydroxy-acid dehydratase: ilvD.
(10) (S)-3-Methyl-2-oxopentanoic acid => L-Isoleucine. L-Isoleucine + 2-Oxoglutarate <=> (S)-3-Methyl-2-oxopentanoic acid + L-Glutamate (R02199, EC 2.6.1.42). Catalysed by branched-chain amino acid aminotransferase: ilvE.

## Reaction sequence 2
(1) 3-Methyl-2-oxobutanoic acid + Acetyl-CoA => alpha-Isopropylmalate. alpha-Isopropylmalate + CoA <=> Acetyl-CoA + 3-Methyl-2-oxobutanoic acid + H2O (R01213, EC 2.3.3.13). Catalysed by 2-isopropylmalate synthase: leuA (NCTC13334_02030).
(2) alpha-Isopropylmalate <=> (2R,3S)-3-Isopropylmalate. alpha-Isopropylmalate <=> 2-Isopropylmaleate + H2O (R03968, EC 4.2.1.33). Catalysed by 3-isopropylmalate/(R)-2-methylmalate dehydratase large subunit: leuC (NCTC13334_02033); 3-isopropylmalate/(R)-2-methylmalate dehydratase small subunit: leuD1 (NCTC13334_02034). Then: (2R,3S)-3-Isopropylmalate <=> 2-Isopropylmaleate + H2O (R04001, EC 4.2.1.33). Catalysed by 3-isopropylmalate/(R)-2-methylmalate dehydratase large subunit: leuC; 3-isopropylmalate/(R)-2-methylmalate dehydratase small subunit: leuD1.
(3) (2R,3S)-3-Isopropylmalate => 4-Methyl-2-oxopentanoate. (2R,3S)-3-Isopropylmalate + NAD+ <=> (2S)-2-Isopropyl-3-oxosuccinate + NADH + H+ (R04426, EC 1.1.1.85). Catalysed by 3-isopropylmalate dehydrogenase: leuB (NCTC13334_02031). Then: 4-Methyl-2-oxopentanoate + CO2 <=> (2S)-2-Isopropyl-3-oxosuccinate (R01652). Non-enzymatic.

## Reaction sequence 3 (genes listed for only part of it)
(1) Pyruvate => (R)-2-Methylmalate. Reaction R07399. No gene is listed for this step.
(2) (R)-2-Methylmalate => 2-Methylmaleate. (R)-2-Methylmalate <=> 2-Methylmaleate + H2O (R03896, EC 4.2.1.35). Catalysed by 3-isopropylmalate/(R)-2-methylmalate dehydratase large subunit: leuC; 3-isopropylmalate/(R)-2-methylmalate dehydratase small subunit: leuD1.
(3) 2-Methylmaleate => D-erythro-3-Methylmalate. 2-Methylmaleate + H2O <=> D-erythro-3-Methylmalate (R03898, EC 4.2.1.35). Catalysed by 3-isopropylmalate/(R)-2-methylmalate dehydratase large subunit: leuC; 3-isopropylmalate/(R)-2-methylmalate dehydratase small subunit: leuD1.
(4) D-erythro-3-Methylmalate => 2-Oxobutanoate. 2-Oxobutanoate + CO2 + NADH + H+ <=> D-erythro-3-Methylmalate + NAD+ (R00994, EC 1.1.1.85). Catalysed by 3-isopropylmalate dehydrogenase: leuB.

## Further reactions
- L-Threonine => 2-Oxobutanoate. L-Threonine <=> 2-Oxobutanoate + Ammonia (R00996, EC 4.3.1.19). Catalysed by threonine dehydratase: ilvA (NCTC13334_00663).
- 3-Methyl-2-oxobutanoic acid <=> L-Valine. L-Valine + Pyruvate <=> 3-Methyl-2-oxobutanoic acid + L-Alanine (R01215, EC 2.6.1.66). Catalysed by alanine-synthesizing transaminase: NCTC13334_01270.
- L-Leucine <=> 4-Methyl-2-oxopentanoate. L-Leucine + 2-Oxoglutarate <=> 4-Methyl-2-oxopentanoate + L-Glutamate (R01090, EC 2.6.1.42). Catalysed by branched-chain amino acid aminotransferase: ilvE.

## Compounds on the reference map, across all species
Pyruvate; Acetyl-CoA; 2-Oxobutanoate; L-Leucine; 3-Methyl-2-oxobutanoic acid; L-Valine; L-Threonine; 4-Methyl-2-oxopentanoate; L-Isoleucine; (S)-3-Methyl-2-oxopentanoic acid; 2-Methylmaleate; alpha-Isopropylmalate; (R)-2-Methylmalate; 2-Isopropylmaleate; 3-Hydroxy-3-methyl-2-oxobutanoic acid; (2S)-2-Isopropyl-3-oxosuccinate; (R)-2,3-Dihydroxy-3-methylbutanoate; (2R,3S)-3-Isopropylmalate; (S)-2-Aceto-2-hydroxybutanoate; (R)-2,3-Dihydroxy-3-methylpentanoate; (S)-2-Acetolactate; D-erythro-3-Methylmalate; (R)-3-Hydroxy-3-methyl-2-oxopentanoate

Name of this pathway: Valine, leucine and isoleucine biosynthesis - Haemophilus pittmaniae
KEGG pathway hpit00290
Class: Metabolism > Amino acid metabolism

## Modules complete in this genome
- Valine/isoleucine biosynthesis, pyruvate => valine / 2-oxobutanoate => isoleucine (M00019)
- Isoleucine biosynthesis, threonine => 2-oxobutanoate => isoleucine (M00570)
- Leucine biosynthesis, 2-oxoisovalerate => 2-oxoisocaproate (M00432)

## Related pathways
- Glycine, serine and threonine metabolism; Valine, leucine and isoleucine degradation; Pyruvate metabolism
